Organism: Caloramator proteoclasticus DSM 10124. Proteins placed by automatic annotation (unreviewed entries).

Member: glucose-1-phosphate adenylyltransferase (EC 2.7.7.27). Genes: glgC (SAMN02746091_01526, A0A1M4XY20)
  alpha-D-glucose 1-phosphate + ATP + H(+) = ADP-alpha-D-glucose + diphosphate [RHEA:12120]
Member: starch synthase (EC 2.4.1.21). Genes: glgA (SAMN02746091_01524, A0A1M4XXU6)
  [(1->4)-alpha-D-glucosyl](n) + ADP-alpha-D-glucose = [(1->4)-alpha-D-glucosyl](n+1) + ADP + H(+) [RHEA:18189]
Other members. Genes: glgB (SAMN02746091_01527, A0A1M4XYF2)

Pathway: glycogen biosynthesis (glycan biosynthesis) in Caloramator proteoclasticus DSM 10124.
